Organism: Phenylobacterium haematophilum. Proteins placed by automatic annotation (unreviewed entries).

Sub-pathway: L-histidine from 5-phospho-alpha-D-ribose 1-diphosphate
Step 1 of 9: ATP phosphoribosyltransferase (EC 2.4.2.17). Genes: GGQ61_003846 (A0A840A406)
  1-(5-phospho-beta-D-ribosyl)-ATP + diphosphate = 5-phospho-alpha-D-ribose 1-diphosphate + ATP [RHEA:18473]
Step 2 of 9: phosphoribosyl-ATP diphosphatase (EC 3.6.1.31). Genes: hisE (GGQ61_003466, A0A840A5A3)
  1-(5-phospho-beta-D-ribosyl)-ATP + H2O = 1-(5-phospho-beta-D-ribosyl)-5'-AMP + diphosphate + H(+) [RHEA:22828]
Step 3 of 9: phosphoribosyl-AMP cyclohydrolase (EC 3.5.4.19); phosphoribosyl-ATP diphosphatase (EC 3.6.1.31). Genes: hisI (GGQ61_001772, A0A839ZX04)
  1-(5-phospho-beta-D-ribosyl)-5'-AMP + H2O = 1-(5-phospho-beta-D-ribosyl)-5-[(5-phospho-beta-D-ribosylamino)methylideneamino]imidazole-4-carboxamide [RHEA:20049]
  1-(5-phospho-beta-D-ribosyl)-ATP + H2O = 1-(5-phospho-beta-D-ribosyl)-5'-AMP + diphosphate + H(+) [RHEA:22828]
Step 4 of 9: 1-(5-phosphoribosyl)-5-[(5-phosphoribosylamino)methylideneamino]imidazole-4-carboxamide isomerase (EC 5.3.1.16). Genes: hisA (GGQ61_003468, A0A840A5V1)
  1-(5-phospho-beta-D-ribosyl)-5-[(5-phospho-beta-D-ribosylamino)methylideneamino]imidazole-4-carboxamide = 5-[(5-phospho-1-deoxy-D-ribulos-1-ylimino)methylamino]-1-(5-phospho-beta-D-ribosyl)imidazole-4-carboxamide [RHEA:15469]
Step 5 of 9: imidazole glycerol-phosphate synthase (EC 4.3.2.10). Genes: hisF (GGQ61_003467, A0A840A5I6)
  5-[(5-phospho-1-deoxy-D-ribulos-1-ylimino)methylamino]-1-(5-phospho-beta-D-ribosyl)imidazole-4-carboxamide + L-glutamine = D-erythro-1-(imidazol-4-yl)glycerol 3-phosphate + 5-amino-1-(5-phospho-beta-D-ribosyl)imidazole-4-carboxamide + L-glutamate + H(+) [RHEA:24793]
Step 5 of 9: imidazole glycerol-phosphate synthase (EC 4.3.2.10); glutaminase (EC 3.5.1.2). Genes: hisH (GGQ61_003469, A0A840A4X6)
  5-[(5-phospho-1-deoxy-D-ribulos-1-ylimino)methylamino]-1-(5-phospho-beta-D-ribosyl)imidazole-4-carboxamide + L-glutamine = D-erythro-1-(imidazol-4-yl)glycerol 3-phosphate + 5-amino-1-(5-phospho-beta-D-ribosyl)imidazole-4-carboxamide + L-glutamate + H(+) [RHEA:24793]
  L-glutamine + H2O = L-glutamate + NH4(+) [RHEA:15889]
Step 6 of 9: imidazoleglycerol-phosphate dehydratase (EC 4.2.1.19). Genes: hisB (GGQ61_003470, A0A840A345)
  D-erythro-1-(imidazol-4-yl)glycerol 3-phosphate = 3-(imidazol-4-yl)-2-oxopropyl phosphate + H2O [RHEA:11040]
Step 7 of 9: histidinol-phosphate transaminase (EC 2.6.1.9). Genes: hisC (GGQ61_001416, A0A839ZY89), hisC (GGQ61_002369, A0A840A2A2)
  L-histidinol phosphate + 2-oxoglutarate = 3-(imidazol-4-yl)-2-oxopropyl phosphate + L-glutamate [RHEA:23744]
Step 9 of 9: histidinol dehydrogenase (EC 1.1.1.23). Genes: hisD (GGQ61_004427, A0A840A8W8)
  L-histidinol + 2 NAD(+) + H2O = L-histidine + 2 NADH + 3 H(+) [RHEA:20641]

Pathway: L-histidine biosynthesis (amino-acid biosynthesis) in Phenylobacterium haematophilum.
